L-threonine biosynthesis in Aspergillus bertholletiae

Class: Amino-acid biosynthesis. Proteins placed by automatic annotation (unreviewed entries).

Sub-pathway: L-threonine from L-aspartate
Step 3 of 5: homoserine dehydrogenase (EC 1.1.1.3). Genes: BDV26DRAFT_286031 (A0A5N7AR60)
  L-homoserine + NADP(+) = L-aspartate 4-semialdehyde + NADPH + H(+) [RHEA:15761]
Step 4 of 5: homoserine kinase (EC 2.7.1.39). Genes: BDV26DRAFT_254399 (A0A5N7BK19)
  L-homoserine + ATP = O-phospho-L-homoserine + ADP + H(+) [RHEA:13985]
